EMBL GEMs Ensifer aridi TW10: Glycerolipid metabolism
Organism: Ensifer aridi TW10
3 reactions and 7 genes.
The model file names no subsystems; reactions are grouped by the subsystem or pathway that their identifiers have in BiGG, VMH, KEGG or MetaCyc, so a group may be only a fragment of its pathway.

- D-Glyceraldehyde + H+ + Nicotinamide adenine dinucleotide phosphate - reduced → Glycerol + Nicotinamide adenine dinucleotide phosphate in the cytosol. Alcohol dehydrogenase  glycerol  NADP (EC 1.1.1.72), encoded by WP_026615069.1 or WP_026617937.1.
- ATP + Dihydroxyacetone → ADP + Dihydroxyacetone phosphate + H+ in the cytosol. Dihydroxyacetone kinase (EC 2.7.1.29), encoded by WP_026615006.1 or WP_026615068.1 or WP_077068089.1.
- D-Glyceraldehyde + H2O + Nicotinamide adenine dinucleotide → (R)-Glycerate + 2 H+ + Nicotinamide adenine dinucleotide - reduced in the cytosol. D-Glyceraldehyde dehydrogenase (EC 1.2.1.3), encoded by WP_026615327.1 or WP_026617940.1.